Organism: Chroicocephalus maculipennis. Proteins placed by automatic annotation (unreviewed entries).

Sub-pathway: isopentenyl diphosphate from (R)-mevalonate
Step 1 of 3: mevalonate kinase (EC 2.7.1.36). Genes: Mvk (CHRMAC_R12676, A0A7K5NW58)
  (R)-mevalonate + ATP = (R)-5-phosphomevalonate + ADP + H(+) [RHEA:17065]

Pathway: isopentenyl diphosphate biosynthesis via mevalonate pathway (isoprenoid biosynthesis) in Chroicocephalus maculipennis.
